Organism: Neoroseomonas alkaliterrae. Proteins placed by automatic annotation (unreviewed entries).

Other members. Genes: acpP (FHS88_001480, A0A840XL68)

Pathway: KDO(2)-lipid A biosynthesis (glycolipid biosynthesis) in Neoroseomonas alkaliterrae.
